Lipoprotein biosynthesis (diacylglyceryl transfer) in Mycolicibacterium hodleri

Class: Protein modification. Proteins placed by automatic annotation (unreviewed entries).

Member: phosphatidylglycerol--prolipoprotein diacylglyceryl transferase (EC 2.5.1.145). Genes: lgt (EAH80_29730, A0A502DL52), lgt (EAH80_20575, A0A502E6P4), lgt (D8S82_32825, A0A544VQN1), lgt (D8S82_11810, A0A544W2U7)
  L-cysteinyl-[prolipoprotein] + a 1,2-diacyl-sn-glycero-3-phospho-(1'-sn-glycerol) = an S-1,2-diacyl-sn-glyceryl-L-cysteinyl-[prolipoprotein] + sn-glycerol 1-phosphate + H(+) [RHEA:56712]
